Klebsiella pneumoniae E17KP0033
===============================

Carbohydrate-active enzymes of this genome, by CAZy family (locus or protein name [GenBank protein]).
Taxonomy ID: 573
Lineage: cellular organisms; Bacteria; Pseudomonadati; Pseudomonadota; Gammaproteobacteria; Enterobacterales; Enterobacteriaceae; Klebsiella; complex; Klebsiella pneumoniae
Glycoside Hydrolases (GH) in 65 proteins; GlycosylTransferases (GT) in 45 proteins; Polysaccharide Lyases (PL) in 1 proteins; Carbohydrate Esterases (CE) in 5 proteins; Carbohydrate-Binding Modules (CBM) in 13 proteins

GH1
  HJX58_15200 [QJJ70376.1]
  HJX58_20300 [QJJ71289.1]
  HJX58_22730 [QJJ71734.1]
  HJX58_21730 [QJJ71547.1]
  HJX58_18995 (AscB) [QJJ71049.1]
  HJX58_21815 [QJJ71564.1]
  HJX58_23185 [QJJ71815.1]
  HJX58_09315 [QJJ69298.1]
GH2
  HJX58_27185 (LacZ) [QJJ72772.1]
  HJX58_13300 [QJJ70028.1]
  HJX58_27915 (LacZ) [QJJ72904.1]
GH3
  HJX58_18955 (BglX) [QJJ71041.1]
  HJX58_10845 (NagZ) [QJJ69575.1]
GH4
  HJX58_12070 [QJJ69804.1]
  HJX58_13725 [QJJ70106.1]
  HJX58_11705 [QJJ69736.1]
  HJX58_03795 [QJJ68299.1]
  HJX58_03065 [QJJ68168.1]
  HJX58_00105 [QJJ67623.1]
GH5+CBM35
  HJX58_21820 [QJJ71565.1]
GH8
  HJX58_01175 [QJJ67815.1]
  HJX58_01215 (BcsZ) [QJJ67822.1]
GH13
  HJX58_03805 (TreC) [QJJ68301.1]
  HJX58_17695 (AmyA) [QJJ70816.1]
  HJX58_00935 [QJJ67769.1]
  HJX58_14530 [QJJ70250.1]
GH18
  HJX58_11535 [QJJ69702.1]
GH23
  HJX58_17070 (EmtA) [QJJ70703.1]
  HJX58_04790 (SltY) [QJJ68472.1]
  HJX58_23530 (MltC) [QJJ71880.1]
  HJX58_20590 (MltF) [QJJ71346.1]
  HJX58_18130 [QJJ70889.1]
  HJX58_02755 [QJJ68110.1]
GH23+CBM50+CBM50
  HJX58_06000 (MltD) [QJJ68690.1]
GH24
  HJX58_09600 [QJJ69351.1]
  HJX58_21030 [QJJ71421.1]
  HJX58_11285 [QJJ69658.1]
GH31
  HJX58_09340 [QJJ69303.1]
  HJX58_00470 (YicI) [QJJ67687.1]
GH32
  HJX58_07510 [QJJ68975.1]
  HJX58_22790 [QJJ72601.1]
GH36
  HJX58_25775 [QJJ72284.1]
GH37
  HJX58_01280 (TreF) [QJJ67833.1]
  HJX58_17060 [QJJ70701.1]
GH39
  HJX58_18635 [QJJ70980.1]
GH42
  HJX58_07060 [QJJ68889.1]
GH43
  HJX58_05410 [QJJ68588.1]
GH43+CBM91
  HJX58_23625 [QJJ71897.1]
  HJX58_04140 [QJJ68359.1]
GH53
  HJX58_07055 [QJJ68888.1]
GH77
  HJX58_01700 (MalQ) [QJJ67916.1]
GH78
  HJX58_14800 [QJJ70299.1]
GH102
  HJX58_22355 (MltA) [QJJ71667.1]
GH103
  HJX58_21640 (MltB) [QJJ71529.1]
GH105
  HJX58_17530 [QJJ70789.1]
GH186
  HJX58_10630 (MdoG) [QJJ69538.1]
  HJX58_15110 [QJJ70358.1]
GHnc
  HJX58_00940 [QJJ67770.1]
  HJX58_12015 [QJJ69793.1]
  HJX58_10800 (YceG) [QJJ69567.1]
GT2
  HJX58_10635 (MdoH) [QJJ69539.1]
  HJX58_01155 (BcsA) [QJJ67811.1]
  HJX58_18540 [QJJ70963.1]
  HJX58_03125 (PgaC) [QJJ68180.1]
  HJX58_01395 (ArnC) [QJJ67856.1]
  HJX58_00730 [QJJ67731.1]
  HJX58_01205 (BcsA) [QJJ72378.1]
  HJX58_00740 [QJJ67733.1]
  HJX58_18530 [QJJ70961.1]
  HJX58_00805 [QJJ67746.1]
GT4
  HJX58_18535 [QJJ70962.1]
  HJX58_00750 [QJJ67735.1]
  HJX58_18600 [QJJ70975.1]
  HJX58_00745 [QJJ67734.1]
  HJX58_18605 [QJJ70976.1]
  HJX58_18640 [QJJ72565.1]
  HJX58_18630 [QJJ72564.1]
GT4+GT2
  HJX58_04120 [QJJ68356.1]
GT5
  HJX58_01650 (GlgA) [QJJ67906.1]
GT9
  HJX58_00780 (RfaC) [QJJ67741.1]
  HJX58_11425 [QJJ72475.1]
  HJX58_00755 (RfaQ) [QJJ67736.1]
  HJX58_00785 (RfaF) [QJJ67742.1]
  HJX58_00765 [QJJ67738.1]
GT19
  HJX58_05845 (LpxB) [QJJ68666.1]
GT20
  HJX58_17545 (OtsA) [QJJ70792.1]
GT26
  HJX58_25310 (RffM) [QJJ72200.1]
GT28
  HJX58_05310 (MurG) [QJJ68568.1]
GT30
  HJX58_00735 (WaaA) [QJJ67732.1]
GT35
  HJX58_01695 (MalP) [QJJ67915.1]
  HJX58_01655 (GlgP) [QJJ67907.1]
GT51
  HJX58_05690 (MrcB) [QJJ68635.1]
  HJX58_20425 (PbpC) [QJJ71314.1]
  HJX58_01795 (MrcA) [QJJ67934.1]
  HJX58_24760 (MtgA) [QJJ72104.1]
GT56
  HJX58_25320 [QJJ72202.1]
GT73
  HJX58_00775 [QJJ67740.1]
GT83
  HJX58_01410 (ArnT) [QJJ67859.1]
GT111+GT8
  HJX58_18550 [QJJ70965.1]
GT119
  HJX58_05305 (FtsW) [QJJ68567.1]
  HJX58_08370 (MrdB) [QJJ69139.1]
GT120
  HJX58_25315 (WzyE) [QJJ72201.1]
GT121
  HJX58_00770 [QJJ67739.1]
PL22
  HJX58_22825 [QJJ71751.1]
CE4
  HJX58_14275 (PuuE) [QJJ70204.1]
CE4+GH153
  HJX58_03130 (PgaB) [QJJ68181.1]
CE8
  HJX58_09005 [QJJ69237.1]
CE9
  HJX58_08530 (NagA) [QJJ69161.1]
CE11
  HJX58_05340 (LpxC) [QJJ68574.1]
CBM34+GH13
  HJX58_06600 (MalZ) [QJJ68799.1]
CBM41+CBM48+GH13
  HJX58_05670 (PulA) [QJJ68632.1]
CBM48+GH13
  HJX58_01640 (GlgX) [QJJ67904.1]
  HJX58_01635 (GlgB) [QJJ67903.1]
CBM50
  HJX58_17440 (MepM) [QJJ70771.1]
  HJX58_22030 (NlpD) [QJJ71605.1]
  HJX58_13930 (LysM) [QJJ70140.1]
  HJX58_23110 [QJJ71802.1]